beta-Alanine metabolism - Gluconobacter frateurii
KEGG pathway gfa00410
Organism: Gluconobacter frateurii (Prokaryotes > Bacteria > Alphaproteobacteria > Gluconobacter)
Genes are placed on KEGG's reference pathway by orthology. The organism may not use every step.
Class: Metabolism > Metabolism of other amino acids

Pyrimidine degradation, uracil => beta-alanine, thymine => 3-aminoisobutanoate (module M00046, complete in this genome):
(1) Uracil <=> 5,6-Dihydrouracil. 5,6-Dihydrouracil + NAD+ <=> Uracil + NADH + H+ (R00977, EC 1.3.1.1). Catalysed by dihydropyrimidine dehydrogenase (NAD+) subunit PreT: MKW11_03210; dihydropyrimidine dehydrogenase (NAD+) subunit PreA: preA (MKW11_03205).
(2) 5,6-Dihydrouracil <=> 3-Ureidopropionate. 5,6-Dihydrouracil + H2O <=> 3-Ureidopropionate (R02269, EC 3.5.2.2). Catalysed by dihydropyrimidinase: hydA (MKW11_03185), hydA (MKW11_11055).
(3) 3-Ureidopropionate <=> beta-Alanine. 3-Ureidopropionate + H2O <=> beta-Alanine + CO2 + Ammonia (R00905, EC 3.5.1.6). Catalysed by beta-ureidopropionase / N-carbamoyl-L-amino-acid hydrolase: MKW11_03200.
(4) New starting compound: Thymine => (R)-5,6-Dihydrothymine. (R)-5,6-Dihydrothymine + NAD+ <=> Thymine + NADH + H+ (R11026, EC 1.3.1.1). Catalysed by dihydropyrimidine dehydrogenase (NAD+) subunit PreT: MKW11_03210; dihydropyrimidine dehydrogenase (NAD+) subunit PreA: preA.
(5) (R)-5,6-Dihydrothymine => (R)-3-Ureidoisobutyrate. (R)-5,6-Dihydrothymine + H2O <=> (R)-3-Ureidoisobutyrate (R03055, EC 3.5.2.2). Catalysed by dihydropyrimidinase: hydA.
(6) (R)-3-Ureidoisobutyrate => (R)-3-Amino-2-methylpropanoate. (R)-3-Ureidoisobutyrate + H2O <=> (R)-3-Amino-2-methylpropanoate + CO2 + Ammonia (R04666, EC 3.5.1.6). Catalysed by beta-ureidopropionase / N-carbamoyl-L-amino-acid hydrolase: MKW11_03200.

Further reactions:
- 3-Oxopropanoate <=> beta-Alanine. L-Alanine + 3-Oxopropanoate <=> Pyruvate + beta-Alanine (R00907, EC 2.6.1.18). Catalysed by beta-alanine--pyruvate transaminase: MKW11_03180, MKW11_12715.
- 3-Aminopropanal => beta-Alanine. 3-Aminopropanal + NAD+ + H2O <=> beta-Alanine + NADH + H+ (R00904, EC 1.2.1.3). Catalysed by aldehyde dehydrogenase (NAD+): MKW11_12730, MKW11_12820.
- 4-Aminobutyraldehyde => 4-Aminobutanoate. 4-Aminobutyraldehyde + NAD+ + H2O <=> 4-Aminobutanoate + NADH + H+ (R02549, EC 1.2.1.3). Catalysed by aldehyde dehydrogenase (NAD+): MKW11_12730, MKW11_12820.

Modules complete in this genome:
- Pyrimidine degradation, uracil => beta-alanine, thymine => 3-aminoisobutanoate (M00046)
